Propanoate metabolism - Tinamus guttatus (white-throated tinamou)
KEGG pathway tgt00640
Organism: Tinamus guttatus (white-throated tinamou) (Eukaryotes > Animals > Birds > Palaeognathae)
Derived from the reference map by orthology, which does not show that the pathway is active here.
Only part of this genome's gene assignments is listed here.
Class: Metabolism > Carbohydrate metabolism

## Propanoyl-CoA metabolism, propanoyl-CoA => succinyl-CoA (module M00741, complete in this genome)
1. Propanoyl-CoA => (S)-Methylmalonyl-CoA. ATP + Propanoyl-CoA + HCO3- <=> ADP + Orthophosphate + (S)-Methylmalonyl-CoA (R01859, EC 6.4.1.3). Catalysed by propionyl-CoA carboxylase alpha subunit: PCCA (104574059); propionyl-CoA carboxylase beta subunit: PCCB (104571544).
2. (S)-Methylmalonyl-CoA <=> (R)-Methylmalonyl-CoA. (R)-Methylmalonyl-CoA <=> (S)-Methylmalonyl-CoA (R02765, EC 5.1.99.1). Catalysed by methylmalonyl-CoA/ethylmalonyl-CoA epimerase: MCEE (104580250).
3. (R)-Methylmalonyl-CoA <=> Succinyl-CoA (R00833, EC 5.4.99.2). Catalysed by methylmalonyl-CoA mutase: MMUT (104576287).

## Malonate semialdehyde pathway, propanoyl-CoA => acetyl-CoA (module M00013, partly present)
1. Propanoyl-CoA <=> Propenoyl-CoA. Electron-transferring flavoprotein + Propanoyl-CoA <=> Reduced electron-transferring flavoprotein + Propenoyl-CoA (R04432, EC 1.3.8.1). Catalysed by butyryl-CoA dehydrogenase: ACADS (104581134). Alternatively: Propanoyl-CoA + Oxygen <=> Propenoyl-CoA + Hydrogen peroxide (R12356, EC 1.3.3.6). Catalysed by acyl-CoA oxidase: ACOX1 (104569369), ACOX3 (104571285).
2. Propenoyl-CoA <=> 3-Hydroxypropionyl-CoA. 3-Hydroxypropionyl-CoA <=> Propenoyl-CoA + H2O (R03045, EC 4.2.1.17). Catalysed by enoyl-CoA hydratase: ECHS1 (104566852); enoyl-CoA hydratase / 3-hydroxyacyl-CoA dehydrogenase / 3,2-trans-enoyl-CoA isomerase: EHHADH (104565507); enoyl-CoA hydratase / long-chain 3-hydroxyacyl-CoA dehydrogenase: HADHA (104568022).
3. 3-Hydroxypropionyl-CoA => 3-Hydroxypropanoate. 3-Hydroxypropanoate + CoA <=> 3-Hydroxypropionyl-CoA + H2O (R03158, EC 3.1.2.4). Catalysed by 3-hydroxyisobutyryl-CoA hydrolase: HIBCH (104565549).
4. 3-Hydroxypropanoate <=> 3-Oxopropanoate. Reaction R01608.
5. 3-Oxopropanoate => Acetyl-CoA. 3-Oxopropanoate + CoA + NAD+ <=> Acetyl-CoA + CO2 + NADH + H+ (R00705, EC 1.2.1.18, 1.2.1.27). Catalysed by malonate-semialdehyde dehydrogenase (acetylating) / methylmalonate-semialdehyde dehydrogenase: ALDH6A1 (104579809). Alternatively: 3-Oxopropanoate + CoA + NADP+ <=> Acetyl-CoA + CO2 + NADPH + H+ (R00706, EC 1.2.1.18). Catalysed by malonate-semialdehyde dehydrogenase (acetylating) / methylmalonate-semialdehyde dehydrogenase: ALDH6A1.

## Further reactions
* Propanoyl-CoA <=> Propionyladenylate. Propionyladenylate + CoA <=> AMP + Propanoyl-CoA (R00926, EC 6.2.1.1, 6.2.1.17). Catalysed by acetyl-CoA synthetase: ACSS1 (104570437), 104579812, ACSS2 (104580460); propionyl-CoA synthetase: ACSS3 (104564808).
* Propionyladenylate <=> Propanoate. ATP + Propanoate <=> Diphosphate + Propionyladenylate (R01354, EC 6.2.1.1, 6.2.1.17). Catalysed by acetyl-CoA synthetase: ACSS1, 104579812, ACSS2; propionyl-CoA synthetase: ACSS3.
* Enzyme N6-(S-propyldihydrolipoyl)lysine => Enzyme N6-(dihydrolipoyl)lysine + Propanoyl-CoA. Propanoyl-CoA + Enzyme N6-(dihydrolipoyl)lysine <=> CoA + Enzyme N6-(S-propyldihydrolipoyl)lysine (R10998, EC 2.3.1.168). Catalysed by 2-oxoisovalerate dehydrogenase E2 component (dihydrolipoyl transacylase): DBT (104566931).
* Enzyme N6-(dihydrolipoyl)lysine => Enzyme N6-(lipoyl)lysine. Enzyme N6-(dihydrolipoyl)lysine + NAD+ <=> Enzyme N6-(lipoyl)lysine + NADH + H+ (R07618, EC 1.8.1.4). Catalysed by dihydrolipoyl dehydrogenase: DLD (104567986).
* beta-Alanine <=> 3-Oxopropanoate. beta-Alanine + 2-Oxoglutarate <=> 3-Oxopropanoate + L-Glutamate (R00908, EC 2.6.1.19). Catalysed by 4-aminobutyrate aminotransferase / (S)-3-amino-2-methylpropionate transaminase: ABAT (104567447).
* Acetyl-CoA => Malonyl-CoA. ATP + Acetyl-CoA + HCO3- <=> ADP + Orthophosphate + Malonyl-CoA (R00742, EC 6.4.1.2). Catalysed by acetyl-CoA carboxylase / biotin carboxylase 2: ACACB (104573449); acetyl-CoA carboxylase / biotin carboxylase 1: ACACA (104579878).
* Malonyl-CoA => Acetyl-CoA. Malonyl-CoA <=> Acetyl-CoA + CO2 (R00233, EC 4.1.1.9). Catalysed by malonyl-CoA decarboxylase: MLYCD (104573644).
* (S)-Methylmalonyl-CoA => Propanoyl-CoA. (S)-Methylmalonyl-CoA <=> Propanoyl-CoA + CO2 (R00923, EC 4.1.1.-). Catalysed by ethylmalonyl-CoA/methylmalonyl-CoA decarboxylase: ECHDC1 (104566652).
* (S)-Methylmalonate semialdehyde => Propanoyl-CoA. (S)-Methylmalonate semialdehyde + CoA + NAD+ <=> Propanoyl-CoA + CO2 + NADH + H+ (R00935, EC 1.2.1.27). Catalysed by malonate-semialdehyde dehydrogenase (acetylating) / methylmalonate-semialdehyde dehydrogenase: ALDH6A1.
* Succinate <=> Succinyl-CoA. GTP + Succinate + CoA <=> GDP + Orthophosphate + Succinyl-CoA (R00432, EC 6.2.1.4). Catalysed by succinyl-CoA synthetase alpha subunit: SUCLG1 (104567783); succinyl-CoA synthetase beta subunit: SUCLA2 (104576171).
* 2-Hydroxybutanoic acid <=> 2-Oxobutanoate. 2-Hydroxybutanoic acid + NAD+ <=> 2-Oxobutanoate + NADH + H+ (R01000, EC 1.1.1.27). Catalysed by L-lactate dehydrogenase: LDHB (104570544), LDHA (104575388).

## Modules complete in this genome
* Propanoyl-CoA metabolism, propanoyl-CoA => succinyl-CoA (M00741)
